DNA replication - Abyssogena phaseoliformis symbiont
KEGG pathway aphf03030
Organism: Abyssogena phaseoliformis symbiont (Prokaryotes > Bacteria > other Gammaproteobacteria > unclassified Gammaproteobacteria)
Genes are placed on KEGG's reference pathway by orthology. The organism may not use every step.
Class: Genetic Information Processing > Replication and repair

A complex network of interacting proteins and enzymes is required for DNA replication. Generally, DNA replication follows a multistep enzymatic pathway. At the DNA replication fork, a DNA helicase (DnaB or MCM complex) precedes the DNA synthetic machinery and unwinds the duplex parental DNA in cooperation with the SSB or RPA. On the leading strand, replication occurs continuously in a 5 to 3 direction, whereas on the lagging strand, DNA replication occurs discontinuously by synthesis and joining of short Okazaki fragments. In prokaryotes, the leading strand replication apparatus consists of a DNA polymerase (pol III core), a sliding clamp (beta), and a clamp loader (gamma delta complex). The DNA primase (DnaG) is needed to form RNA primers. Normally, during replication of the lagging-strand DNA template, an RNA primer is removed either by an RNase H or by the 5 to 3 exonuclease activity of DNA pol I, and the DNA ligase joins the Okazaki fragments. In eukaryotes, three DNA polymerases (alpha, delta, and epsilon) have been identified. DNA primase forms a permanent complex with DNA polymerase alpha. PCNA and RFC function as a clamp and a clamp loader. FEN 1 and RNase H1 remove the RNA from the Okazaki fragments and DNA ligase I joins the DNA.

## Genes
* CVPH_0355: DNA polymerase III epsilon subunit [K02342; EC 2.7.7.7]
* CVPH_0361: DNA polymerase III epsilon subunit [K02342; EC 2.7.7.7]
* dnaE (CVPH_0975): DNA polymerase III subunit alpha [K02337; EC 2.7.7.7]
* dnaX (CVPH_0774): DNA polymerase III subunit gamma/tau [K02343; EC 2.7.7.7]
* holB (CVPH_0128): DNA polymerase III delta prime subunit [K02341; EC 2.7.7.7]
* holA (CVPH_1303): DNA polymerase III subunit delta [K02340; EC 2.7.7.7]
* dnaN (CVPH_0002): DNA polymerase III subunit beta [K02338; EC 2.7.7.7]
* dnaB (CVPH_0468): replicative DNA helicase [K02314; EC 5.6.2.3]
* CVPH_0232: DNA primase [K02316; EC 2.7.7.101]
* ssb (CVPH_0717): single-strand DNA binding protein [K03111]
* rnhA (CVPH_0323): ribonuclease HI [K03469; EC 3.1.26.4]
* polA (CVPH_1389): DNA polymerase I [K02335; EC 2.7.7.7]
* ligB (CVPH_0209): DNA ligase (NAD+) [K01972; EC 6.5.1.2]
